Urea cycle in Weizmannia acidilactici

Class: Nitrogen metabolism. Proteins placed by automatic annotation (unreviewed entries).

Sub-pathway: L-ornithine and urea from L-arginine
Step 1 of 1: arginase (EC 3.5.3.1). Genes: rocF (BpJC7_26570, A0A5J4JQK0)
  L-arginine + H2O = urea + L-ornithine [RHEA:20569]
